# Chromatin organisation > post-translational histone modification > histone deacetylation > HD1 histone deacetylase family > class-I histone deacetylase activities > SNL-HDA19 histone deacetylase complex > associated component SAP30

Organism: Eucalyptus grandis
Source: MapMan bin assignment (PLAZA 5.0)

Genes assigned to this bin (4):
LOC104416884, LOC104441730, LOC104443827, LOC104448726

Identifier: 12.3.2.1.1.2.4
Parent bin: Chromatin organisation > post-translational histone modification > histone deacetylation > HD1 histone deacetylase family > class-I histone deacetylase activities > SNL-HDA19 histone deacetylase complex
